Organism: Pseudoalteromonas ruthenica. Proteins placed by automatic annotation (unreviewed entries).

Sub-pathway: dimethylallyl diphosphate from (2E)-4-hydroxy-3-methylbutenyl diphosphate
Step 1 of 1: 4-hydroxy-3-methylbut-2-enyl diphosphate reductase (EC 1.17.7.4). Genes: ispH (TW72_04240, A0A0F4Q028)
  dimethylallyl diphosphate + 2 oxidized [2Fe-2S]-[ferredoxin] + H2O = (2E)-4-hydroxy-3-methylbut-2-enyl diphosphate + 2 reduced [2Fe-2S]-[ferredoxin] + 2 H(+) [RHEA:24825]
  isopentenyl diphosphate + 2 oxidized [2Fe-2S]-[ferredoxin] + H2O = (2E)-4-hydroxy-3-methylbut-2-enyl diphosphate + 2 reduced [2Fe-2S]-[ferredoxin] + 2 H(+) [RHEA:24488]

Pathway: dimethylallyl diphosphate biosynthesis (isoprenoid biosynthesis) in Pseudoalteromonas ruthenica.
